# Pyruvate metabolism - Mucilaginibacter ginsenosidivorax
KEGG pathway mgk00620
Organism: Mucilaginibacter ginsenosidivorax (Prokaryotes > Bacteria > Bacteroidota > Mucilaginibacter)
Derived from the reference map by orthology, which does not show that the pathway is active here.
Class: Metabolism > Carbohydrate metabolism

## Pyruvate oxidation, pyruvate => acetyl-CoA (module M00307, complete in this genome)
1. Pyruvate + Thiamin diphosphate => 2-(alpha-Hydroxyethyl)thiamine diphosphate. Pyruvate + Thiamin diphosphate <=> 2-(alpha-Hydroxyethyl)thiamine diphosphate + CO2 (R00014, EC 1.2.4.1). Catalysed by pyruvate dehydrogenase E1 component subunit alpha: pdhA (FSB76_11440); pyruvate dehydrogenase E1 component subunit beta: FSB76_13410.
2. 2-(alpha-Hydroxyethyl)thiamine diphosphate + Enzyme N6-(lipoyl)lysine <=> [Dihydrolipoyllysine-residue acetyltransferase] S-acetyldihydrolipoyllysine + Thiamin diphosphate (R03270, EC 1.2.4.1). Catalysed by pyruvate dehydrogenase E1 component subunit alpha: pdhA; pyruvate dehydrogenase E1 component subunit beta: FSB76_13410.
3. [Dihydrolipoyllysine-residue acetyltransferase] S-acetyldihydrolipoyllysine <=> Acetyl-CoA + Enzyme N6-(dihydrolipoyl)lysine. Acetyl-CoA + Enzyme N6-(dihydrolipoyl)lysine <=> CoA + [Dihydrolipoyllysine-residue acetyltransferase] S-acetyldihydrolipoyllysine (R02569, EC 2.3.1.12). Catalysed by pyruvate dehydrogenase E2 component (dihydrolipoyllysine-residue acetyltransferase): FSB76_11435.
* Alternative to steps 1-3: Pyruvate => Acetyl-CoA. Pyruvate + CoA + NAD+ <=> Acetyl-CoA + CO2 + NADH + H+ (R00209, EC 1.2.1.104). Catalysed by pyruvate dehydrogenase E1 component subunit alpha: pdhA; pyruvate dehydrogenase E1 component subunit beta: FSB76_13410; dihydrolipoyl dehydrogenase: lpdA (FSB76_08505), lpdA (FSB76_25840); pyruvate dehydrogenase E2 component (dihydrolipoyllysine-residue acetyltransferase): FSB76_11435.
4. Enzyme N6-(dihydrolipoyl)lysine <=> Enzyme N6-(lipoyl)lysine. Enzyme N6-(dihydrolipoyl)lysine + NAD+ <=> Enzyme N6-(lipoyl)lysine + NADH + H+ (R07618, EC 1.8.1.4). Catalysed by dihydrolipoyl dehydrogenase: lpdA.

## C4-dicarboxylic acid cycle, NADP - malic enzyme type (module M00172, partly present)
1. Phosphoenolpyruvate => Oxaloacetate. Orthophosphate + Oxaloacetate <=> H2O + Phosphoenolpyruvate + CO2 (R00345, EC 4.1.1.31). Catalysed by phosphoenolpyruvate carboxylase: FSB76_05050.
2. Oxaloacetate <=> (S)-Malate. Reaction R00343. No gene is listed for this step.
3. (S)-Malate <=> Pyruvate + CO2. (S)-Malate + NADP+ <=> Pyruvate + CO2 + NADPH + H+ (R00216, EC 1.1.1.40). Catalysed by malate dehydrogenase (oxaloacetate-decarboxylating)(NADP+): FSB76_18555.
4. Pyruvate <=> Phosphoenolpyruvate. Reaction R00206. No gene is listed for this step.

## Further reactions
* Acetyl phosphate <=> Acetate. ATP + Acetate <=> ADP + Acetyl phosphate (R00315, EC 2.7.2.1). Catalysed by acetate kinase: FSB76_24725.
* Phosphoenolpyruvate => Pyruvate. ATP + Pyruvate <=> ADP + Phosphoenolpyruvate (R00200, EC 2.7.1.40). Catalysed by pyruvate kinase: pyk (FSB76_15260).
* Acetyl phosphate => Acetate. Acetyl phosphate + H2O <=> Acetate + Orthophosphate (R00317, EC 3.6.1.7). Catalysed by acylphosphatase: FSB76_18505.
* Acetate <=> Acetyl adenylate. ATP + Acetate <=> Diphosphate + Acetyl adenylate (R00316, EC 6.2.1.1). Catalysed by acetyl-CoA synthetase: acs (FSB76_17875).
* Acetyl adenylate <=> Acetyl-CoA. Acetyl adenylate + CoA <=> AMP + Acetyl-CoA (R00236, EC 6.2.1.1). Catalysed by acetyl-CoA synthetase: acs.
* Acetyl-CoA => Acetoacetyl-CoA. 2 Acetyl-CoA <=> CoA + Acetoacetyl-CoA (R00238, EC 2.3.1.9). Catalysed by acetyl-CoA C-acetyltransferase: FSB76_04645.
* Pyruvate => Acetate. Pyruvate + Ubiquinone + H2O <=> Acetate + Ubiquinol + CO2 (R03145, EC 1.2.5.1). Catalysed by pyruvate dehydrogenase (quinone): FSB76_07570.
* Acetyl-CoA => Malonyl-CoA. ATP + Acetyl-CoA + HCO3- <=> ADP + Orthophosphate + Malonyl-CoA (R00742, EC 6.4.1.2). Catalysed by acetyl-CoA carboxylase, biotin carboxylase subunit: accC (FSB76_25815); acetyl-CoA carboxylase carboxyl transferase subunit alpha: FSB76_09135; acetyl-CoA carboxylase carboxyl transferase subunit beta: FSB76_30540; acetyl-CoA carboxylase biotin carboxyl carrier protein: accB (FSB76_17080).
* Acetyl-CoA => alpha-Isopropylmalate. alpha-Isopropylmalate + CoA <=> Acetyl-CoA + 3-Methyl-2-oxobutanoic acid + H2O (R01213, EC 2.3.3.13). Catalysed by 2-isopropylmalate synthase: FSB76_07335.
* (R)-Lactate <=> Pyruvate. (R)-Lactate + NAD+ <=> Pyruvate + NADH + H+ (R00704, EC 1.1.1.28). Catalysed by D-lactate dehydrogenase: FSB76_27710.
* Phosphoenolpyruvate => Pyruvate. Nucleoside triphosphate + Pyruvate <=> NDP + Phosphoenolpyruvate (R02320, EC 2.7.1.40). Catalysed by pyruvate kinase: pyk.
* (S)-Malate <=> Fumarate. (S)-Malate <=> Fumarate + H2O (R01082, EC 4.2.1.2). Catalysed by fumarate hydratase, class II: fumC (FSB76_06385).
* (S)-Malate <=> Oxaloacetate. (S)-Malate + FAD <=> Oxaloacetate + FADH2 (R01257, EC 1.1.5.4). Catalysed by malate dehydrogenase (quinone): FSB76_00165.
* Ethanol <=> Acetaldehyde. Ethanol + NADP+ <=> Acetaldehyde + NADPH + H+ (R00746, EC 1.1.1.2). Catalysed by alcohol/geraniol dehydrogenase (NADP+): FSB76_02015; alcohol dehydrogenase (NADP+): FSB76_14640, FSB76_20595.
* Acetaldehyde <=> Acetate. Acetaldehyde + NADP+ + H2O <=> Acetate + NADPH + H+ (R00711, EC 1.2.1.-). Catalysed by aldehyde dehydrogenase: FSB76_05275.
* Ethanol <=> Acetaldehyde. Ethanol + NAD+ <=> Acetaldehyde + NADH + H+ (R00754, EC 1.1.1.1). Catalysed by S-(hydroxymethyl)glutathione dehydrogenase / alcohol dehydrogenase: FSB76_01850; alcohol dehydrogenase, propanol-preferring: FSB76_00755, adhP (FSB76_27720).
* (R)-S-Lactoylglutathione => (R)-Lactate. (R)-S-Lactoylglutathione + H2O <=> Glutathione + (R)-Lactate (R01736, EC 3.1.2.6). Catalysed by hydroxyacylglutathione hydrolase: FSB76_06150, FSB76_14000, FSB76_15735.
* (R)-S-Lactoylglutathione <=> Methylglyoxal. (R)-S-Lactoylglutathione <=> Glutathione + Methylglyoxal (R02530, EC 4.4.1.5). Catalysed by lactoylglutathione lyase: FSB76_15225, FSB76_22500, FSB76_25320.

## Modules complete in this genome
* Pyruvate oxidation, pyruvate => acetyl-CoA (M00307)
